Carbohydrates and related molecules in Paraburkholderia sprentiae WSM5005
Subsystem of EMBL GEMs Paraburkholderia sprentiae WSM5005, a genome-scale metabolic model of Paraburkholderia sprentiae WSM5005. It holds 12 reactions and 10 genes.
The model file names no subsystems; reactions are grouped by the subsystem or pathway that their identifiers have in BiGG, VMH, KEGG or MetaCyc, so a group may be only a fragment of its pathway.

reaction | equation | compartment | EC | gene rule | PMID
Aldehyde dehydrogenase  propanal  NAD | H2O + NAD+ + Propanal -> 2 H+ + NADH + Propionate (n-C3:0) | cytosol | - | WP_027194167.1 | -
Aldehyde dehydrogenase  aminoacetaldehyde  NAD | H2O + NAD+ + Aminoacetaldehyde -> Glycine + H+ + NADH | cytosol | - | WP_027194167.1 | -
Aldehyde dehydrogenase  hexanal  NAD | H2O + NAD+ + Hexanal -> 2 H+ + Hexanoate (n-C6:0) + NADH | cytosol | 1.2.1.3, 1.2.1.36, 1.2.1.48 | WP_027194167.1 | -
FORAMD | H2O + Formamide -> Formate + Ammonium | cytosol | 3.5.1.49 | WP_027195195.1 or WP_027198460.1 | -
Galactarate dehydratase | D Galactarate -> H2O + 5 Dehydro 4 deoxy D glucarate | cytosol | 4.2.1.42 | WP_027193879.1 | -
5 dehydro 4 deoxyglucarate aldolase | 5 Dehydro 4 deoxy D glucarate -> Pyruvate + 2 Hydroxy 3 oxopropanoate | cytosol | 4.1.2.20 | - | -
2 hydroxy 3 oxopropionate reductase  NAD | (R)-Glycerate + NAD+ <-> H+ + NADH + 2 Hydroxy 3 oxopropanoate | cytosol | 1.1.1, 1.1.1.60 | WP_027196138.1 | -
Glucarate dehydratase | D-Glucarate -> H2O + 5 Dehydro 4 deoxy D glucarate | cytosol | 4.2.1.40 | WP_027195734.1 | -
Glyoxalate carboligase | 2 Glyoxylate + H+ -> CO2 + 2 Hydroxy 3 oxopropanoate | cytosol | 4.1.1.47 | WP_027196339.1 | -
Alpha N arabinofuranosidase | 3 H2O + Alpha L Arabinan -> 3 L-Arabinose | extracellular space | - | WP_027194790.1 | -
Maltodextrin glucosidase  dextrin | 2 H2O + Dextrin -> 2 D-Glucose | cytosol | - | WP_027194837.1 | -
Tartrate decarboxylase | H+ + L-tartrate -> CO2 + (R)-Glycerate | cytosol | 4.1.1.73 | WP_027195504.1 | -